A KEGG organism pathway
Organism: Salipiger abyssi (Prokaryotes > Bacteria > Alphaproteobacteria > Salipiger)
Genes are placed on KEGG's reference pathway by orthology. The organism may not use every step.

[Reactions]
- di-trans,poly-cis-Undecaprenyl diphosphate => di-trans,poly-cis-Undecaprenyl phosphate. di-trans,poly-cis-Undecaprenyl diphosphate + H2O <=> di-trans,poly-cis-Undecaprenyl phosphate + Orthophosphate (R05627, EC 3.6.1.27). Catalysed by undecaprenyl-diphosphatase: Ga0080574_TMP2897.

This pathway is Teichoic acid biosynthesis - Salipiger abyssi.
KEGG pathway paby00552
Class: Metabolism > Glycan biosynthesis and metabolism
